FAD biosynthesis in Gordonia effusa NBRC 100432

Class: Cofactor biosynthesis. Proteins placed by automatic annotation (unreviewed entries).

Sub-pathway: FAD from FMN
Step 1 of 1: FAD synthase (EC 2.7.7.2); riboflavin kinase (EC 2.7.1.26). Genes: ribC (GOEFS_075_00400, H0R214)
  FMN + ATP + H(+) = FAD + diphosphate [RHEA:17237]
  riboflavin + ATP = FMN + ADP + H(+) [RHEA:14357]
